L-leucine degradation in Colletotrichum tanaceti

Class: Amino-acid degradation. Proteins placed by automatic annotation (unreviewed entries).

Sub-pathway: (S)-3-hydroxy-3-methylglutaryl-CoA from 3-isovaleryl-CoA
Step 2 of 3: methylcrotonoyl-CoA carboxylase (EC 6.4.1.4). Genes: CTA1_334 (A0A4U6XNS5)
  3-methylbut-2-enoyl-CoA + hydrogencarbonate + ATP = 3-methyl-(2E)-glutaconyl-CoA + ADP + phosphate + H(+) [RHEA:13589]
